EMBL GEMs Streptococcus entericus DSM 14446: Fatty Acid Metabolism
Organism: Streptococcus entericus DSM 14446
4 reactions.
The model file names no subsystems; reactions are grouped by the subsystem or pathway that their identifiers have in BiGG, VMH, KEGG or MetaCyc, so a group may be only a fragment of its pathway.

1. Palmitoyl CoA desaturase  n C160CoA   n C161CoA (DESAT16), EC 1.14.19.1
   H+ + NADPH + O2 + Palmitoyl-CoA (n-C16:0CoA) => 2 H2O + Hexadecenoyl-CoA (n-C16:1CoA) + NADP+  (cytosol)

2. Stearoyl CoA desaturase  n C180CoA   n C181CoA (DESAT18), EC 1.14.19.1
   H+ + NADPH + O2 + Stearoyl-CoA (n-C18:0CoA) => 2 H2O + NADP+ + Octadecenoyl-CoA (n-C18:1CoA)  (cytosol)

3. FAS200
   3 H+ + Malonyl-CoA + 2 NADPH + Octadecanoate (n-C18:0) => CO2 + CoA + H2O + 2 NADP+ + Arachidic acid  (cytosol)

4. PLCD
   H2O + Phosphatidyl 1D myo inositol => 1,2-Diacyl-sn-glycerol (dihexadecanoyl, n-C16:0) + H+ + 1D-myo-Inositol 1-phosphate  (cytosol)